MapMan bin: Protein biosynthesis > mRNA quality control > NMD Nonsense-Mediated Decay > co-effector protein (UPF2)
Species: Quercus lobata
Database: MapMan bin assignment (PLAZA 5.0)
Identifier: 17.3.2.4
Parent bin: Protein biosynthesis > mRNA quality control > NMD Nonsense-Mediated Decay

Genes assigned to this bin (1):
- QL08p057163
